MapMan bin: Redox homeostasis > thiol-based redox regulation > methionine sulfoxide reductase activities
Species: Zea mays
Database: MapMan bin assignment (PLAZA 5.0)
Identifier: 10.4.4
Parent bin: Redox homeostasis > thiol-based redox regulation
Child terms with annotated genes: Redox homeostasis > thiol-based redox regulation > methionine sulfoxide reductase activities > methionine S-enantiomer sulfoxide reductase (MsrA) (3); Redox homeostasis > thiol-based redox regulation > methionine sulfoxide reductase activities > methionine R-enantiomer sulfoxide reductase (MsrB) (3)

Redox homeostasis > thiol-based redox regulation > methionine sulfoxide reductase activities > methionine S-enantiomer sulfoxide reductase (MsrA) (3):
- LOC100193945 (peptide methionine sulfoxide reductase)
- LOC100283982 (peptide methionine sulfoxide reductase)
- LOC100285733 (uncharacterized LOC100285733)

Redox homeostasis > thiol-based redox regulation > methionine sulfoxide reductase activities > methionine R-enantiomer sulfoxide reductase (MsrB) (3):
LOC100273309 LOC100281999 LOC100282023
